Organism: Brassica rapa

Inferred computationally, by protein orthology, from the curated rice pathway; names of forms and residue numbers follow that pathway's proteins.

Steps, following the curated links (steps without a link are placed after those that make their inputs):

(1) Sucrose-phosphate synthase
Inputs: UDP-Glc + Fru(6)P
Outputs: UDP + sucrose-6-phosphate
Takes place in: cytosol
Enzyme or catalyst: sucrose-phosphate synthase, sucrose-phosphate synthase activity (EC 2.4.1.14)
Where:
  UDP-Glc = UDP-alpha-D-glucose(2-)
  Fru(6)P = beta-D-fructofuranose 6-phosphate(2-)
  sucrose-6-phosphate = sucrose 6(F)-phosphate
  sucrose-phosphate synthase = any of Homologues of sucrose-phosphate synthase (LOC_OS08G20660.1), A10p003750.1_BraROA
  Homologues of sucrose-phosphate synthase (LOC_OS08G20660.1) = any of A02p009990.1_BraROA, A06p043800.1_BraROA, A10p026090.1_BraROA, A03p005050.1_BraROA
Followed by: step 2

(2) Sucrose-phosphatase
Inputs: H2O + sucrose-6-phosphate
Outputs: Pi + Suc
Takes place in: cytosol
Enzyme or catalyst: Homologues of sucrose-phosphatase (LOC_OS01G27880.1), sucrose-phosphate phosphatase activity (EC 3.1.3.24)
Where:
  Suc = sucrose
  Homologues of sucrose-phosphatase (LOC_OS01G27880.1) = any of A04p032970.1_BraROA, A04p006730.1_BraROA, A05g503930.1_BraROA, A03p020360.1_BraROA, A08p003700.1_BraROA, A09p059980.1_BraROA

(3) Phosphoglucomutase
Inputs: G6P
Outputs: G1P
Takes place in: cytosol
Enzyme or catalyst: phosphoglucomutase, phosphoglucomutase activity (EC 5.4.2.2)
Where:
  G6P = alpha-D-glucose 6-phosphate(2-)
  G1P = alpha-D-glucose 1-phosphate(2-)
  phosphoglucomutase = any of Homologues of phosphoglucomutase, A10p014300.1_BraROA
  Homologues of phosphoglucomutase = any of A09p053540.1_BraROA, A08p036630.1_BraROA
Leads on, in another pathway, to: alpha-D-glucose 6-phosphate <=> fructose-6-phosphate [cytosol]; ADP-glucose pyrophosphorylase (AGPase); Glucose-1-phosphate adenylyltransferase (amyloplast)

(4) Sucrose synthase
Inputs: Fru + UDP-Glc
Outputs: Suc + UDP
Takes place in: cytosol
Enzyme or catalyst: sucrose synthase, sucrose synthase activity (EC 2.4.1.13)
Where:
  Fru = D-fructose
  sucrose synthase = any of Homologues of sucrose synthase (LOC_OS07G42490.1), Homologues of sucrose synthase (LOC_OS04G24430.1), A09p001750.1_BraROA
  Homologues of sucrose synthase (LOC_OS07G42490.1) = any of A10p025680.1_BraROA, A03p010600.1_BraROA
  Homologues of sucrose synthase (LOC_OS04G24430.1) = any of A07p036610.1_BraROA, A07p046410.1_BraROA, A05p018450.1_BraROA
Follows, from another pathway: UDP-glucose 4-epimerase

Genes (20): A02p009990.1_BraROA, A03p005050.1_BraROA, A03p010600.1_BraROA, A03p020360.1_BraROA, A04p006730.1_BraROA, A04p032970.1_BraROA, A05g503930.1_BraROA, A05p018450.1_BraROA, A06p043800.1_BraROA, A07p036610.1_BraROA, A07p046410.1_BraROA, A08p003700.1_BraROA, A08p036630.1_BraROA, A09p001750.1_BraROA, A09p053540.1_BraROA, A09p059980.1_BraROA, A10p003750.1_BraROA, A10p014300.1_BraROA, A10p025680.1_BraROA, A10p026090.1_BraROA

Pathway: Sucrose biosynthesis
Plant Reactome R-BRA-1119465; GO: sucrose biosynthetic process (GO:0005986)

Parent pathway: Carbohydrate metabolism